Organism: Paenibacillus xylanilyticus. Proteins placed by automatic annotation (unreviewed entries).

Member: coproporphyrinogen III oxidase (coproporphyrin-forming) (EC 1.3.3.15). Genes: hemY (HP552_34035, A0A7Y6EXA3)
  coproporphyrinogen III + 3 O2 = coproporphyrin III + 3 H2O2 [RHEA:43436]
Member: coproporphyrin ferrochelatase (EC 4.99.1.9). Genes: cpfC (HP552_34030, A0A7Y6C449)
  Fe-coproporphyrin III + 2 H(+) = coproporphyrin III + Fe(2+) [RHEA:49572]

Pathway: protoheme biosynthesis (porphyrin-containing compound metabolism) in Paenibacillus xylanilyticus.
